# Carbon fixation in photosynthetic organisms - Actimicrobium sp. CCC2.4
KEGG pathway actb00710
Organism: Actimicrobium sp. CCC2.4 (Prokaryotes > Bacteria > Betaproteobacteria > Actimicrobium)
Projected from a reference pathway through KEGG orthologs, so not all of it need apply to this organism.
Class: Metabolism > Energy metabolism

[CAM (Crassulacean acid metabolism), dark (module M00168, complete in this genome)]
1. Phosphoenolpyruvate + CO2 => Oxaloacetate. Orthophosphate + Oxaloacetate <=> H2O + Phosphoenolpyruvate + CO2 (R00345, EC 4.1.1.31). Catalysed by phosphoenolpyruvate carboxylase: ppc (RHM62_12885).
2. Oxaloacetate => (S)-Malate. (S)-Malate + NAD+ <=> Oxaloacetate + NADH + H+ (R00342, EC 1.1.1.37). Catalysed by malate dehydrogenase: RHM62_15500.

[Reductive pentose phosphate cycle (Calvin cycle) (module M00165, partly present)]
1. CO2 + D-Ribulose 1,5-bisphosphate => 3-Phospho-D-glycerate. Reaction R00024. No gene is listed for this step.
2. 3-Phospho-D-glycerate => 3-Phospho-D-glyceroyl phosphate. ATP + 3-Phospho-D-glycerate <=> ADP + 3-Phospho-D-glyceroyl phosphate (R01512, EC 2.7.2.3). Catalysed by phosphoglycerate kinase: RHM62_17745.
3. 3-Phospho-D-glyceroyl phosphate => D-Glyceraldehyde 3-phosphate. D-Glyceraldehyde 3-phosphate + Orthophosphate + NAD+ <=> 3-Phospho-D-glyceroyl phosphate + NADH + H+ (R01061, EC 1.2.1.12). Catalysed by glyceraldehyde 3-phosphate dehydrogenase (phosphorylating): gap (RHM62_17145).
4. D-Glyceraldehyde 3-phosphate <=> Glycerone phosphate (R01015, EC 5.3.1.1). Catalysed by triosephosphate isomerase (TIM): tpiA (RHM62_08265).
5. D-Glyceraldehyde 3-phosphate + Glycerone phosphate => D-Fructose 1,6-bisphosphate. D-Fructose 1,6-bisphosphate <=> Glycerone phosphate + D-Glyceraldehyde 3-phosphate (R01068, EC 4.1.2.13). Catalysed by fructose-bisphosphate aldolase, class II: fba (RHM62_17735).
6. D-Fructose 1,6-bisphosphate => D-Fructose 6-phosphate. D-Fructose 1,6-bisphosphate + H2O <=> D-Fructose 6-phosphate + Orthophosphate (R00762, EC 3.1.3.11). Catalysed by fructose-1,6-bisphosphatase I: RHM62_05845.
7. D-Fructose 6-phosphate + D-Glyceraldehyde 3-phosphate <=> D-Erythrose 4-phosphate + D-Xylulose 5-phosphate (R01067, EC 2.2.1.1). Catalysed by transketolase: tkt (RHM62_17155).
8. D-Erythrose 4-phosphate + Glycerone phosphate => Sedoheptulose 1,7-bisphosphate. Sedoheptulose 1,7-bisphosphate <=> Glycerone phosphate + D-Erythrose 4-phosphate (R01829, EC 4.1.2.13). Catalysed by fructose-bisphosphate aldolase, class II: fba.
9. From the product of step 7: D-Erythrose 4-phosphate + D-Fructose 6-phosphate => Sedoheptulose 7-phosphate + D-Glyceraldehyde 3-phosphate. Sedoheptulose 7-phosphate + D-Glyceraldehyde 3-phosphate <=> D-Erythrose 4-phosphate + D-Fructose 6-phosphate (R08575, EC 2.2.1.2). Catalysed by transaldolase: tal (RHM62_05865).
10. From the product of step 8: Sedoheptulose 1,7-bisphosphate => Sedoheptulose 7-phosphate. Reaction R01845. No gene is listed for this step.
11. Sedoheptulose 7-phosphate + D-Glyceraldehyde 3-phosphate <=> D-Ribose 5-phosphate + D-Xylulose 5-phosphate (R01641, EC 2.2.1.1). Catalysed by transketolase: tkt.
12. D-Ribose 5-phosphate <=> D-Ribulose 5-phosphate (R01056, EC 5.3.1.6). Catalysed by ribose 5-phosphate isomerase A: rpiA (RHM62_07170).
13. From the product of step 11: D-Xylulose 5-phosphate => D-Ribulose 5-phosphate. D-Ribulose 5-phosphate <=> D-Xylulose 5-phosphate (R01529, EC 5.1.3.1). Catalysed by ribulose-phosphate 3-epimerase: rpe (RHM62_00045).
14. D-Ribulose 5-phosphate => D-Ribulose 1,5-bisphosphate. Reaction R01523. No gene is listed for this step.

[Further reactions]
(S)-Malate <=> Pyruvate + CO2. (S)-Malate + NADP+ <=> Pyruvate + CO2 + NADPH + H+ (R00216, EC 1.1.1.40). Catalysed by malate dehydrogenase (oxaloacetate-decarboxylating)(NADP+): RHM62_17875.

[Modules complete in this genome]
CAM (Crassulacean acid metabolism), dark (M00168)
